Fatty acid biosynthesis in Coccidioides immitis (strain RS)
Subsystem of Path2Models BMID000000141846, a genome-scale metabolic model of Coccidioides immitis (strain RS). It holds 45 reactions and 14 genes.
The model assigns no subsystems; reactions are grouped by the KEGG pathway of their KEGG reaction, so a group may be only a fragment of its pathway. Arrows are two-way because the pipeline did not curate directions.

1. R07763, EC 1.1.1.100
   H(+) + 3-Oxostearoyl-[acp] + NADPH <=> 3-Hydroxyoctadecanoyl-[acp] + NADP(+)  (intracellular)
   Genes: CIMG_03191 or CIMG_03599 or CIMG_08188

2. R07764, EC 4.2.1.134
   H2O + (2E)-Octadecenoyl-[acp] <=> 3-Hydroxyoctadecanoyl-[acp]  (intracellular)
   Genes: CIMG_09068

3. (3R)-3-Hydroxypalmitoyl-[acyl-carrier-protein]:NADP+ oxidoreductase, EC 1.1.1.100, 2.3.1.85, 2.3.1.86
   H(+) + 3-oxopalmitoyl-[acyl-carrier protein] + NADPH <=> (3R)-3-Hydroxypalmitoyl-[acyl-carrier protein] + NADP(+)  (intracellular)
   Genes: CIMG_03191 or CIMG_03599 or CIMG_08477

4. (3R)-3-Hydroxypalmitoyl-[acyl-carrier-protein] hydro-lyase, EC 2.3.1.85, 2.3.1.86, 4.2.1.59, 4.2.1.61
   H2O + trans-Hexadec-2-enoyl-[acp] <=> (3R)-3-Hydroxypalmitoyl-[acyl-carrier protein]  (intracellular)
   Genes: CIMG_08479

5. (3R)-3-Hydroxytetradecanoyl-[acyl-carrier-protein]:NADP+ oxidoreductase, EC 1.1.1.100, 2.3.1.85, 2.3.1.86
   H(+) + 3-Oxotetradecanoyl-[acp] + NADPH <=> (3R)-3-Hydroxytetradecanoyl-[acyl-carrier protein] + NADP(+)  (intracellular)
   Genes: CIMG_03191 or CIMG_03599 or CIMG_08477

6. (3R)-3-Hydroxypalmitoyl-[acyl-carrier-protein] hydro-lyase, EC 2.3.1.85, 2.3.1.86, 4.2.1.59, 4.2.1.61
   H2O + trans-Tetradec-2-enoyl-[acp] <=> (3R)-3-Hydroxytetradecanoyl-[acyl-carrier protein]  (intracellular)
   Genes: CIMG_08479

7. (3R)-3-Hydroxydodecanoyl-[acyl-carrier-protein]:NADP+ oxidoreductase, EC 1.1.1.100, 2.3.1.85, 2.3.1.86
   H(+) + 3-Oxododecanoyl-[acp] + NADPH <=> (R)-3-Hydroxydodecanoyl-[acp] + NADP(+)  (intracellular)
   Genes: CIMG_03191 or CIMG_03599 or CIMG_08477

8. (3R)-3-Hydroxybutanoyl-[acyl-carrier-protein] hydro-lyase, EC 2.3.1.85, 2.3.1.86, 4.2.1.58, 4.2.1.59, 4.2.1.60, 4.2.1.61
   H2O + trans-Dodec-2-enoyl-[acp] <=> (R)-3-Hydroxydodecanoyl-[acp]  (intracellular)
   Genes: CIMG_08479

9. (3R)-3-Hydroxydecanoyl-[acyl-carrier-protein]:NADP+ oxidoreductase, EC 1.1.1.100, 2.3.1.85, 2.3.1.86
   H(+) + 3-Oxodecanoyl-[acp] + NADPH <=> (3R)-3-Hydroxydecanoyl-[acyl-carrier protein] + NADP(+)  (intracellular)
   Genes: CIMG_03191 or CIMG_03599 or CIMG_08477

10. (3R)-3-Hydroxybutanoyl-[acyl-carrier-protein] hydro-lyase, EC 2.3.1.85, 2.3.1.86, 4.2.1.58, 4.2.1.59, 4.2.1.60, 4.2.1.61
   H2O + trans-Dec-2-enoyl-[acp] <=> (3R)-3-Hydroxydecanoyl-[acyl-carrier protein]  (intracellular)
   Genes: CIMG_08479

11. (3R)-3-Hydroxyoctanoyl-[acyl-carrier-protein]:NADP+ oxidoreductase, EC 1.1.1.100, 2.3.1.85, 2.3.1.86
   H(+) + 3-Oxooctanoyl-[acp] + NADPH <=> (3R)-3-Hydroxyoctanoyl-[acyl-carrier protein] + NADP(+)  (intracellular)
   Genes: CIMG_03191 or CIMG_03599 or CIMG_08477

12. (3R)-3-Hydroxybutanoyl-[acyl-carrier-protein] hydro-lyase, EC 2.3.1.85, 2.3.1.86, 4.2.1.58, 4.2.1.59, 4.2.1.61
   H2O + trans-Oct-2-enoyl-[acp] <=> (3R)-3-Hydroxyoctanoyl-[acyl-carrier protein]  (intracellular)
   Genes: CIMG_08479

13. (3R)-3-Hydroxyhexanoyl-[acyl-carrier-protein]:NADP+ oxidoreductase, EC 1.1.1.100, 2.3.1.85, 2.3.1.86
   H(+) + 3-Oxohexanoyl-[acp] + NADPH <=> (R)-3-Hydroxyhexanoyl-[acp] + NADP(+)  (intracellular)
   Genes: CIMG_03191 or CIMG_03599 or CIMG_08477

14. (3R)-3-Hydroxybutanoyl-[acyl-carrier-protein] hydro-lyase, EC 2.3.1.85, 2.3.1.86, 4.2.1.58, 4.2.1.59
   H2O + trans-Hex-2-enoyl-[acp] <=> (R)-3-Hydroxyhexanoyl-[acp]  (intracellular)
   Genes: CIMG_08479

15. (3R)-3-Hydroxybutanoyl-[acyl-carrier protein]:NADP+ oxidoreductase, EC 1.1.1.100, 2.3.1.85, 2.3.1.86
   H(+) + acetoacetyl-[acyl-carrier protein] + NADPH <=> NADP(+) + (3R)-3-Hydroxybutanoyl-[acyl-carrier protein]  (intracellular)
   Genes: CIMG_03191 or CIMG_03599 or CIMG_08477

16. (3R)-3-Hydroxybutanoyl-[acyl-carrier-protein] hydro-lyase, EC 4.2.1.58, 4.2.1.59
   H2O + But-2-enoyl-[acyl-carrier protein] <=> (3R)-3-Hydroxybutanoyl-[acyl-carrier protein]  (intracellular)
   Genes: CIMG_08479

17. Hexadecanoyl-[acyl-carrier protein:malonyl-CoA C-acyltransferase(decarboxylating, oxoacyl- and enoyl-reducing and thioester-hydrolysing), EC 1.3.1.10, 2.3.1.85
   H(+) + trans-Hexadec-2-enoyl-[acp] + NADPH <=> NADP(+) + palmitoyl-[acyl-carrier protein]  (intracellular)
   Genes: CIMG_08479

18. R07762, EC 2.3.1.179, 2.3.1.199, 2.3.1.41
   CO(2) + 3-Oxostearoyl-[acp] + holo-[acyl-carrier protein] <=> carboxyacetyl-[acyl-carrier protein] + palmitoyl-[acyl-carrier protein]  (intracellular)
   Genes: CIMG_00789 or CIMG_06474

19. Hexadecanoyl-[acyl-carrier protein]:malonyl-CoA C-acyltransferase(decarboxylating, oxoacyl- and enoyl-reducing), EC 1.3.1.9, 2.3.1.86
   H(+) + NADH(2-) + trans-Hexadec-2-enoyl-[acp] <=> NAD(+) + palmitoyl-[acyl-carrier protein]  (intracellular)
   Genes: CIMG_08479

20. Oleoyl-[acyl-carrier protein] hydrolase, EC 2.3.1.85, 3.1.2.14
   H2O + palmitoyl-[acyl-carrier protein] <=> H(+) + palmitate + holo-[acyl-carrier protein]  (intracellular)
   Genes: CIMG_08479

21. Tetradecanoyl-[acyl-carrier protein]:malonyl-[acyl-carrier-protein] C-acyltransferase (decarboxylating), EC 2.3.1.179, 2.3.1.180, 2.3.1.41, 2.3.1.85, 2.3.1.86
   CO(2) + 3-oxopalmitoyl-[acyl-carrier protein] + holo-[acyl-carrier protein] <=> carboxyacetyl-[acyl-carrier protein] + myristoyl-[acyl-carrier protein]  (intracellular)
   Genes: CIMG_00789 or CIMG_08477

22. dodecanoyl-[acyl-carrier-protein]:malonyl-[acyl-carrier-protein] C-acyltransferase (decarboxylating), EC 2.3.1.179, 2.3.1.180, 2.3.1.41, 2.3.1.85, 2.3.1.86
   CO(2) + 3-Oxotetradecanoyl-[acp] + holo-[acyl-carrier protein] <=> carboxyacetyl-[acyl-carrier protein] + a dodecanoyl-[acp]  (intracellular)
   Genes: CIMG_00789 or CIMG_08477

23. Dodecanoyl-[acyl-carrier protein]:malonyl-CoA C-acyltransferase(decarboxylating, oxoacyl- and enoyl-reducing), EC 1.3.1.9, 2.3.1.86
   H(+) + NADH(2-) + trans-Dodec-2-enoyl-[acp] <=> a dodecanoyl-[acp] + NAD(+)  (intracellular)
   Genes: CIMG_08479

24. Dodecanoyl-[acyl-carrier protein]: malonyl-CoA C-acyltransferase(decarboxylating, oxoacyl- and enoyl-reducing and thioester-hydrolysing), EC 1.3.1.10, 2.3.1.85
   H(+) + trans-Dodec-2-enoyl-[acp] + NADPH <=> NADP(+) + a dodecanoyl-[acp]  (intracellular)
   Genes: CIMG_08479

25. Tetradecanoyl-[acyl-carrier protein]:malonyl-CoA C-acyltransferase(decarboxylating, oxoacyl- and enoyl-reducing and thioester-hydrolysing), EC 1.3.1.10, 2.3.1.85
   H(+) + trans-Tetradec-2-enoyl-[acp] + NADPH <=> NADP(+) + myristoyl-[acyl-carrier protein]  (intracellular)
   Genes: CIMG_08479

26. Tetradecanoyl-[acyl-carrier protein]:malonyl-CoA C-acyltransferase(decarboxylating, oxoacyl- and enoyl-reducing), EC 1.3.1.9, 2.3.1.86
   H(+) + NADH(2-) + trans-Tetradec-2-enoyl-[acp] <=> myristoyl-[acyl-carrier protein] + NAD(+)  (intracellular)
   Genes: CIMG_08479

27. Decanoyl-[acyl-carrier protein]:malonyl-CoA C-acyltransferase(decarboxylating, oxoacyl- and enoyl-reducing), EC 1.3.1.9, 2.3.1.86
   H(+) + NADH(2-) + trans-Dec-2-enoyl-[acp] <=> decanoyl-[acyl-carrier protein] + NAD(+)  (intracellular)
   Genes: CIMG_08479

28. Decanoyl-[acyl-carrier protein]:malonyl-[acyl-carrier-protein] C-acyltransferase (decarboxylating), EC 2.3.1.179, 2.3.1.180, 2.3.1.41, 2.3.1.85, 2.3.1.86
   CO(2) + 3-Oxododecanoyl-[acp] + holo-[acyl-carrier protein] <=> decanoyl-[acyl-carrier protein] + carboxyacetyl-[acyl-carrier protein]  (intracellular)
   Genes: CIMG_00789 or CIMG_08477

29. Decanoyl-[acyl-carrier protein]:malonyl-CoA C-acyltransferase(decarboxylating, oxoacyl- and enoyl-reducing and thioester-hydrolysing), EC 1.3.1.10, 2.3.1.85
   H(+) + trans-Dec-2-enoyl-[acp] + NADPH <=> decanoyl-[acyl-carrier protein] + NADP(+)  (intracellular)
   Genes: CIMG_08479

30. Octanoyl-[acyl-carrier protein]:malonyl-CoA C-acyltransferase(decarboxylating, oxoacyl- and enoyl-reducing and thioester-hydrolysing), EC 1.3.1.10, 2.3.1.85
   H(+) + trans-Oct-2-enoyl-[acp] + NADPH <=> NADP(+) + octanoyl-[acyl-carrier protein]  (intracellular)
   Genes: CIMG_08479

31. Hexanoyl-[acyl-carrier protein]:oxoacyl- and enoyl-reducing and thioester-hydrolysing), EC 1.3.1.10, 2.3.1.85
   H(+) + trans-Hex-2-enoyl-[acp] + NADPH <=> Hexanoyl-[acp] + NADP(+)  (intracellular)
   Genes: CIMG_08479

32. hexanoyl-[acyl-carrier protein]:malonyl-[acyl-carrier-protein] C-acyltransferase (decarboxylating), EC 2.3.1.179, 2.3.1.180, 2.3.1.41, 2.3.1.85, 2.3.1.86
   CO(2) + 3-Oxooctanoyl-[acp] + holo-[acyl-carrier protein] <=> carboxyacetyl-[acyl-carrier protein] + Hexanoyl-[acp]  (intracellular)
   Genes: CIMG_00789 or CIMG_08477

33. Hexanoyl-[acyl-carrier protein]:malonyl-CoA C-acyltransferase(decarboxylating, oxoacyl- and enoyl-reducing), EC 1.3.1.9, 2.3.1.86
   H(+) + NADH(2-) + trans-Hex-2-enoyl-[acp] <=> Hexanoyl-[acp] + NAD(+)  (intracellular)
   Genes: CIMG_08479

34. Octanoyl-[acyl-carrier protein]:malonyl-CoA C-acyltransferase(decarboxylating, oxoacyl- and enoyl-reducing), EC 1.3.1.9, 2.3.1.86
   H(+) + NADH(2-) + trans-Oct-2-enoyl-[acp] <=> NAD(+) + octanoyl-[acyl-carrier protein]  (intracellular)
   Genes: CIMG_08479

35. Butyryl-[acyl-carrier protein]:malonyl-CoA C-acyltransferase(decarboxylating, oxoacyl- and enoyl-reducing), EC 1.3.1.9, 2.3.1.86
   H(+) + NADH(2-) + But-2-enoyl-[acyl-carrier protein] <=> Butyryl-[acp] + NAD(+)  (intracellular)
   Genes: CIMG_08479

36. butyryl-[acyl-carrier protein]:malonyl-[acyl-carrier-protein] C-acyltransferase (decarboxylating), EC 2.3.1.179, 2.3.1.180, 2.3.1.41, 2.3.1.85, 2.3.1.86
   CO(2) + 3-Oxohexanoyl-[acp] + holo-[acyl-carrier protein] <=> carboxyacetyl-[acyl-carrier protein] + Butyryl-[acp]  (intracellular)
   Genes: CIMG_00789 or CIMG_08477

37. Butyryl-[acyl-carrier protein]:malonyl-CoA C-acyltransferase(decarboxylating, oxoacyl- and enoyl-reducing and thioester-hydrolysing), EC 1.3.1.10
   H(+) + But-2-enoyl-[acyl-carrier protein] + NADPH <=> Butyryl-[acp] + NADP(+)  (intracellular)
   Genes: CIMG_08479

38. Octanoyl-[acyl-carrier protein]:malonyl-[acyl-carrier-protein] C-acyltransferase (decarboxylating), EC 2.3.1.179, 2.3.1.180, 2.3.1.41, 2.3.1.85, 2.3.1.86
   CO(2) + 3-Oxodecanoyl-[acp] + holo-[acyl-carrier protein] <=> carboxyacetyl-[acyl-carrier protein] + octanoyl-[acyl-carrier protein]  (intracellular)
   Genes: CIMG_00789 or CIMG_08477

39. Acyl-[acyl-carrier-protein]:malonyl-[acyl-carrier-protein] C-acyltransferase (decarboxylating), EC 2.3.1.179, 2.3.1.180, 2.3.1.41, 2.3.1.85, 2.3.1.86
   acetyl-[acyl-carrier protein] + carboxyacetyl-[acyl-carrier protein] <=> acetoacetyl-[acyl-carrier protein] + CO(2) + holo-[acyl-carrier protein]  (intracellular)
   Genes: CIMG_08477 or CIMG_00789

40. Malonyl-CoA:[acyl-carrier-protein] S-malonyltransferase, EC 2.3.1.0, 2.3.1.39, 2.3.1.85, 2.3.1.86
   CoA + carboxyacetyl-[acyl-carrier protein] <=> malonyl-CoA(5-) + holo-[acyl-carrier protein]  (intracellular)
   Genes: CIMG_08479

41. acetyl-CoA:[acyl-carrier-protein] S-acetyltransferase, EC 2.3.1.179, 2.3.1.180, 2.3.1.38, 2.3.1.41, 2.3.1.85, 2.3.1.86
   CoA + acetyl-[acyl-carrier protein] <=> acetyl-CoA(4-) + holo-[acyl-carrier protein]  (intracellular)
   Genes: CIMG_08479

42. Acetyl-CoA:carbon-dioxide ligase (ADP-forming), EC 6.4.1.2
   H(+) + malonyl-CoA(5-) + ADP + phosphate <=> acetyl-CoA(4-) + ATP + bicarbonate  (intracellular)
   Genes: CIMG_00827

43. R07765, EC 1.3.1.93
   H(+) + NADH(2-) + (2E)-Octadecenoyl-[acp] <=> Octadecanoyl-[acyl-carrier protein] + NAD(+)  (intracellular)
   Genes: CIMG_01478

44. Acyl-[acyl-carrier-protein],hydrogen-donor:oxygen oxidoreductase, EC 1.14.19.2
   Oleoyl-[acyl-carrier protein] + 2 H2O + an oxidized electron acceptor <=> Octadecanoyl-[acyl-carrier protein] + AH2 + dioxygen  (intracellular)
   Genes: CIMG_08158

45. Palmitate:CoA ligase (AMP-forming), EC 6.2.1.12, 6.2.1.3
   diphosphate(3-) + AMP + palmitoyl-CoA <=> palmitate + CoA + ATP  (intracellular)
   Genes: CIMG_06305 or CIMG_07819 or CIMG_00103